L-histidine biosynthesis in Mycolicibacterium psychrotolerans

Class: Amino-acid biosynthesis. Proteins placed by automatic annotation (unreviewed entries).

Sub-pathway: L-histidine from 5-phospho-alpha-D-ribose 1-diphosphate
Step 1 of 9: ATP phosphoribosyltransferase (EC 2.4.2.17). Genes: hisG (MPSYJ_32250, A0A7I7MBW9)
  1-(5-phospho-beta-D-ribosyl)-ATP + diphosphate = 5-phospho-alpha-D-ribose 1-diphosphate + ATP [RHEA:18473]
Step 2 of 9: phosphoribosyl-ATP diphosphatase (EC 3.6.1.31). Genes: hisE (MPSYJ_32240, A0A7I7ME16)
  1-(5-phospho-beta-D-ribosyl)-ATP + H2O = 1-(5-phospho-beta-D-ribosyl)-5'-AMP + diphosphate + H(+) [RHEA:22828]
Step 3 of 9: phosphoribosyl-AMP cyclohydrolase (EC 3.5.4.19); phosphoribosyl-ATP diphosphatase (EC 3.6.1.31). Genes: hisI (MPSYJ_38810, A0A7I7MF51)
  1-(5-phospho-beta-D-ribosyl)-5'-AMP + H2O = 1-(5-phospho-beta-D-ribosyl)-5-[(5-phospho-beta-D-ribosylamino)methylideneamino]imidazole-4-carboxamide [RHEA:20049]
  1-(5-phospho-beta-D-ribosyl)-ATP + H2O = 1-(5-phospho-beta-D-ribosyl)-5'-AMP + diphosphate + H(+) [RHEA:22828]
Step 4 of 9: 1-(5-phosphoribosyl)-5-[(5-phosphoribosylamino)methylideneamino]imidazole-4-carboxamide isomerase (EC 5.3.1.16); phosphoribosylanthranilate isomerase (EC 5.3.1.24). Genes: priA_1 (MPSYJ_38840, A0A7I7MFU7)
  1-(5-phospho-beta-D-ribosyl)-5-[(5-phospho-beta-D-ribosylamino)methylideneamino]imidazole-4-carboxamide = 5-[(5-phospho-1-deoxy-D-ribulos-1-ylimino)methylamino]-1-(5-phospho-beta-D-ribosyl)imidazole-4-carboxamide [RHEA:15469]
  N-(5-phospho-beta-D-ribosyl)anthranilate = 1-(2-carboxyphenylamino)-1-deoxy-D-ribulose 5-phosphate [RHEA:21540]
Step 5 of 9: imidazole glycerol-phosphate synthase (EC 4.3.2.10). Genes: hisF (MPSYJ_38820, A0A7I7MDL4)
  5-[(5-phospho-1-deoxy-D-ribulos-1-ylimino)methylamino]-1-(5-phospho-beta-D-ribosyl)imidazole-4-carboxamide + L-glutamine = D-erythro-1-(imidazol-4-yl)glycerol 3-phosphate + 5-amino-1-(5-phospho-beta-D-ribosyl)imidazole-4-carboxamide + L-glutamate + H(+) [RHEA:24793]
Step 5 of 9: imidazole glycerol-phosphate synthase (EC 4.3.2.10); glutaminase (EC 3.5.1.2). Genes: hisH (MPSYJ_38850, A0A7I7MDQ0)
  5-[(5-phospho-1-deoxy-D-ribulos-1-ylimino)methylamino]-1-(5-phospho-beta-D-ribosyl)imidazole-4-carboxamide + L-glutamine = D-erythro-1-(imidazol-4-yl)glycerol 3-phosphate + 5-amino-1-(5-phospho-beta-D-ribosyl)imidazole-4-carboxamide + L-glutamate + H(+) [RHEA:24793]
  L-glutamine + H2O = L-glutamate + NH4(+) [RHEA:15889]
Step 6 of 9: imidazoleglycerol-phosphate dehydratase (EC 4.2.1.19). Genes: hisB (MPSYJ_38860, A0A7I7ME22)
  D-erythro-1-(imidazol-4-yl)glycerol 3-phosphate = 3-(imidazol-4-yl)-2-oxopropyl phosphate + H2O [RHEA:11040]
Step 7 of 9: histidinol-phosphate transaminase (EC 2.6.1.9). Genes: hisC (MPSYJ_38870, A0A7I7MEE9)
  L-histidinol phosphate + 2-oxoglutarate = 3-(imidazol-4-yl)-2-oxopropyl phosphate + L-glutamate [RHEA:23744]
Step 8 of 9: histidinol-phosphatase (EC 3.1.3.15). Genes: MPSYJ_47330 (A0A7I7MHD9)
  L-histidinol phosphate + H2O = L-histidinol + phosphate [RHEA:14465]
Step 9 of 9: histidinol dehydrogenase (EC 1.1.1.23). Genes: hisD (MPSYJ_38880, A0A7I7MF68)
  L-histidinol + 2 NAD(+) + H2O = L-histidine + 2 NADH + 3 H(+) [RHEA:20641]
